# Nucleotide metabolism > purines > salvage pathway

Organism: Micromonas commoda
Source: MapMan bin assignment (PLAZA 5.0)

Nucleotide metabolism > purines > salvage pathway > adenine phosphoribosyltransferase (1):
MCO02G140

Nucleotide metabolism > purines > salvage pathway > hypoxanthine/guanine phosphoribosyltransferase (1):
- MCO13G296

Nucleotide metabolism > purines > salvage pathway > adenosine kinase (1):
- MCO15G135

Identifier: 6.1.3
Parent bin: Nucleotide metabolism > purines
Child terms with annotated genes: Nucleotide metabolism > purines > salvage pathway > adenine phosphoribosyltransferase (1); Nucleotide metabolism > purines > salvage pathway > hypoxanthine/guanine phosphoribosyltransferase (1); Nucleotide metabolism > purines > salvage pathway > adenosine kinase (1)
